Protein biosynthesis > mRNA quality control > NGD No-Go Decay
Selaginella moellendorffii, MapMan bin assignment (PLAZA 5.0)

Identifier: 17.3.3
Parent bin: Protein biosynthesis > mRNA quality control
Child terms with annotated genes: Protein biosynthesis > mRNA quality control > NGD No-Go Decay > DOM34-HBS1 aberrant mRNA detection complex (2); Protein biosynthesis > mRNA quality control > NGD No-Go Decay > Ribosome-associated Quality Control (RQC) complex (3)

Protein biosynthesis > mRNA quality control > NGD No-Go Decay > DOM34-HBS1 aberrant mRNA detection complex (2):
SMO351G0182, SMO356G0619

Protein biosynthesis > mRNA quality control > NGD No-Go Decay > Ribosome-associated Quality Control (RQC) complex (3):
SMO356G0321, SMO331G0055, SMO367G0609
